# Nitrogen metabolism - Arachis hypogaea (peanut)
KEGG pathway ahf00910
Organism: Arachis hypogaea (peanut) (Eukaryotes > Plants > Eudicots > Pea family)
Projected from a reference pathway through KEGG orthologs, so not all of it need apply to this organism.
Class: Metabolism > Energy metabolism

[Assimilatory nitrate reduction, nitrate => ammonia (module M00531, complete in this genome)]
1. Nitrate => Nitrite. Nitrite + NAD+ + H2O <=> Nitrate + NADH + H+ (R00794, EC 1.7.1.1, 1.7.1.2). Catalysed by nitrate reductase (NAD(P)H): 112706114, 112764569. Alternatively: Nitrite + NADP+ + H2O <=> Nitrate + NADPH + H+ (R00796, EC 1.7.1.2, 1.7.1.3). Catalysed by nitrate reductase (NAD(P)H): 112706114, 112764569.
2. Nitrite => Ammonia. Ammonia + 2 H2O + 6 Oxidized ferredoxin <=> Nitrite + 6 Reduced ferredoxin + 6 H+ (R00790, EC 1.7.7.1). Catalysed by ferredoxin-nitrite reductase: 112715572, 112782974.

[Further reactions]
- Ammonia => L-Glutamine. ATP + L-Glutamate + Ammonia <=> ADP + Orthophosphate + L-Glutamine (R00253, EC 6.3.1.2). Catalysed by glutamine synthetase: 112705234, 112722997, 112733725, 112741136, 112750899, 112791650, 112795826, 112802373.
- L-Glutamine => L-Glutamate. 2 L-Glutamate + 2 Oxidized ferredoxin <=> L-Glutamine + 2-Oxoglutarate + 2 Reduced ferredoxin + 2 H+ (R00021, EC 1.4.7.1). Catalysed by glutamate synthase (ferredoxin): 112695943, 112756317.
- L-Glutamate <=> Ammonia. L-Glutamate + NAD+ + H2O <=> 2-Oxoglutarate + Ammonia + NADH + H+ (R00243, EC 1.4.1.3). Catalysed by glutamate dehydrogenase (NAD(P)+): 112696998, 112716863, 112720745, 112754873, 112784327, 112801963.
- L-Glutamate <=> Ammonia. L-Glutamate + NADP+ + H2O <=> 2-Oxoglutarate + Ammonia + NADPH + H+ (R00248, EC 1.4.1.3, 1.4.1.4). Catalysed by glutamate dehydrogenase (NAD(P)+): 112696998, 112716863, 112720745, 112754873, 112784327, 112801963; glutamate dehydrogenase (NADP+): 112703071, 112710042, 112772586, 112775989.
- L-Glutamine => L-Glutamate. 2 L-Glutamate + NAD+ <=> L-Glutamine + 2-Oxoglutarate + NADH + H+ (R00093, EC 1.4.1.14). Catalysed by glutamate synthase (NADH): 112697424, 112705922, 112755343, 112765389.
- CO2 => HCO3-. HCO3- + H+ <=> CO2 + H2O (R10092, EC 4.2.1.1). Catalysed by carbonic anhydrase: 112703260, 112714812, 112733359, 112733913, 112750815, 112766258, 112785085, 112791300, 112791796, 112802451; carbonic anhydrase: 112698171, 112698172, 112728839, 112728932, 112735701, 112735702, 112735703, 112736476, 112758042, 112758587, 112759840, 112769234, 112785754, 112785763, 112785772.
- HCO3- + Cyanate => Carbamate. Cyanate + H+ + HCO3- <=> CO2 + Carbamate (R03546, EC 4.2.1.104). Catalysed by cyanate lyase: 112702774, 112702829, 112763523, 112766682.
- Formamide => Ammonia + Formate. Formamide + H2O <=> Formate + Ammonia (R00524, EC 3.5.1.49). Catalysed by formamidase: 112720640, 112800246.

[Other genes on the map]
- 112697301: high affinity nitrate transporter 2.7 [K02575]
- 112733871: high affinity nitrate transporter 2.5 [K02575]
- 112736465: high affinity nitrate transporter 2.4 [K02575]
- 112755205: high affinity nitrate transporter 2.7 [K02575]
- 112785663: high affinity nitrate transporter 2.4 [K02575]
- 112791762: high affinity nitrate transporter 2.5 [K02575]

[Modules complete in this genome]
- Assimilatory nitrate reduction, nitrate => ammonia (M00531)
